Biotin biosynthesis in Pseudoduganella armeniaca

Class: Cofactor biosynthesis. Proteins placed by automatic annotation (unreviewed entries).

Sub-pathway: 7,8-diaminononanoate from 8-amino-7-oxononanoate (SAM route)
Step 1 of 1: adenosylmethionine--8-amino-7-oxononanoate transaminase (EC 2.6.1.62). Genes: bioA (C9I28_01225, A0A2R4C4J8)
  (8S)-8-amino-7-oxononanoate + S-adenosyl-L-methionine = S-adenosyl-4-methylsulfanyl-2-oxobutanoate + (7R,8S)-7,8-diammoniononanoate [RHEA:16861]

Sub-pathway: biotin from 7,8-diaminononanoate
Step 1 of 2: dethiobiotin synthase (EC 6.3.3.3). Genes: bioD (C9I28_01235, A0A2R4C4C9)
  (7R,8S)-7,8-diammoniononanoate + CO2 + ATP = (4R,5S)-dethiobiotin + ADP + phosphate + 3 H(+) [RHEA:15805]
Step 2 of 2: biotin synthase (EC 2.8.1.6). Genes: bioB (C9I28_01240, A0A2R4C4G4)
  (4R,5S)-dethiobiotin + (sulfur carrier)-SH + 2 reduced [2Fe-2S]-[ferredoxin] + 2 S-adenosyl-L-methionine = (sulfur carrier)-H + biotin + 2 5'-deoxyadenosine + 2 L-methionine + 2 oxidized [2Fe-2S]-[ferredoxin] [RHEA:22060]

Not placed at a step:
Member: malonyl-[acyl-carrier protein] O-methyltransferase (EC 2.1.1.197). Genes: bioC (C9I28_06910, A0A2R4C7G8)
  malonyl-[ACP] + S-adenosyl-L-methionine = malonyl-[ACP] methyl ester + S-adenosyl-L-homocysteine [RHEA:17105]
Member: 8-amino-7-oxononanoate synthase (EC 2.3.1.47). Genes: bioF (C9I28_01230, A0A2R4C4G5)
  6-carboxyhexanoyl-[ACP] + L-alanine + H(+) = (8S)-8-amino-7-oxononanoate + holo-[ACP] + CO2 [RHEA:42288]
